A KEGG organism pathway
Organism: Clostridium hylemonae (Prokaryotes > Bacteria > Clostridia > Lachnoclostridium)
Derived from the reference map by orthology, which does not show that the pathway is active here.

Reaction sequence 1 (genes listed for only part of it):
1) D-Ribulose 5-phosphate + Formaldehyde => D-arabino-Hex-3-ulose 6-phosphate. Reaction R05338. No gene is listed for this step.
2) D-arabino-Hex-3-ulose 6-phosphate <=> D-Fructose 6-phosphate (R05339, EC 5.3.1.27). Catalysed by 6-phospho-3-hexuloisomerase: CE91St63_02380, CE91St63_31180.
3) D-Fructose 6-phosphate => D-Fructose 1,6-bisphosphate. ATP + D-Fructose 6-phosphate <=> ADP + D-Fructose 1,6-bisphosphate (R00756, EC 2.7.1.11). Catalysed by 6-phosphofructokinase 1: pfkA (CE91St63_03760); ATP-dependent phosphofructokinase / diphosphate-dependent phosphofructokinase: pfkA3 (CE91St63_01590), pfp_1 (CE91St63_06890), pfp_2 (CE91St63_07020).
4) D-Fructose 1,6-bisphosphate <=> D-Glyceraldehyde 3-phosphate. D-Fructose 1,6-bisphosphate <=> Glycerone phosphate + D-Glyceraldehyde 3-phosphate (R01068, EC 4.1.2.13). Catalysed by fructose-bisphosphate aldolase, class II: fbaA (CE91St63_05520), CE91St63_09090, CE91St63_24750, CE91St63_29850, CE91St63_30060, CE91St63_30800, CE91St63_31930, CE91St63_33130.

Reaction sequence 2 (genes listed for only part of it):
1) 3-Phospho-D-glycerate => 3-Phosphonooxypyruvate. 3-Phospho-D-glycerate + NAD+ <=> 3-Phosphonooxypyruvate + NADH + H+ (R01513, EC 1.1.1.95). Catalysed by D-3-phosphoglycerate dehydrogenase / 2-oxoglutarate reductase: CE91St63_02470, CE91St63_02560, CE91St63_05500, CE91St63_14530, CE91St63_28410, CE91St63_33210, CE91St63_33230.
2) 3-Phosphonooxypyruvate => O-Phospho-L-serine. O-Phospho-L-serine + 2-Oxoglutarate <=> 3-Phosphonooxypyruvate + L-Glutamate (R04173, EC 2.6.1.52). Catalysed by phosphoserine aminotransferase: CE91St63_14520.
3) O-Phospho-L-serine => L-Serine. Reaction R00582. No gene is listed for this step.

Further reactions:
  Glycine => L-Serine. 5,10-Methylenetetrahydrofolate + Glycine + H2O <=> Tetrahydrofolate + L-Serine (R00945, EC 2.1.2.1). Catalysed by glycine hydroxymethyltransferase: glyA (CE91St63_22400).
  Hydroxypyruvate => D-Glycerate. D-Glycerate + NAD+ <=> Hydroxypyruvate + NADH + H+ (R01388, EC 1.1.1.29). Catalysed by glycerate dehydrogenase: CE91St63_27070.
  2-Phospho-D-glycerate <=> Phosphoenolpyruvate. 2-Phospho-D-glycerate <=> Phosphoenolpyruvate + H2O (R00658, EC 4.2.1.11). Catalysed by enolase 1/2/3: eno (CE91St63_09010).
  Acetate <=> Acetyl phosphate. ATP + Acetate <=> ADP + Acetyl phosphate (R00315, EC 2.7.2.1). Catalysed by acetate kinase: CE91St63_16720.
  Acetyl phosphate <=> Acetyl-CoA. Acetyl-CoA + Orthophosphate <=> CoA + Acetyl phosphate (R00230, EC 2.3.1.8). Catalysed by phosphate acetyltransferase: pta (CE91St63_16710).
  D-Fructose 1,6-bisphosphate => D-Fructose 6-phosphate. D-Fructose 1,6-bisphosphate + H2O <=> D-Fructose 6-phosphate + Orthophosphate (R00762, EC 3.1.3.11). Catalysed by fructose-1,6-bisphosphatase III: fbp (CE91St63_24070).
  CO2 <=> CO. CO + H2O + 2 Oxidized ferredoxin <=> CO2 + 2 Reduced ferredoxin + 2 H+ (R07157, EC 1.2.7.4). Catalysed by anaerobic carbon-monoxide dehydrogenase iron sulfur subunit: CE91St63_07000; anaerobic carbon-monoxide dehydrogenase catalytic subunit: CE91St63_06990.
  L-Serine => 5,10-Methylenetetrahydromethanopterin. L-Serine + 5,6,7,8-Tetrahydromethanopterin <=> 5,10-Methylenetetrahydromethanopterin + Glycine + H2O (R09099, EC 2.1.2.1). Catalysed by glycine hydroxymethyltransferase: glyA.
  2-Phospho-D-glycerate <=> 3-Phospho-D-glycerate (R01518, EC 5.4.2.12). Catalysed by 2,3-bisphosphoglycerate-independent phosphoglycerate mutase: gpmI (CE91St63_16490); 2,3-bisphosphoglycerate-independent phosphoglycerate mutase: CE91St63_23970.
  S-(Hydroxymethyl)glutathione => S-Formylglutathione. S-(Hydroxymethyl)glutathione + NAD+ <=> S-Formylglutathione + NADH + H+ (R06983, EC 1.1.1.284). Catalysed by S-(hydroxymethyl)glutathione dehydrogenase / alcohol dehydrogenase: CE91St63_02790.
  Methylamine => N-Methyl-L-glutamate. Methylamine + L-Glutamate <=> Ammonia + N-Methyl-L-glutamate (R01586, EC 2.1.1.21). Catalysed by methylamine---glutamate N-methyltransferase subunit C: CE91St63_15120.
  D-Fructose 6-phosphate => D-Fructose 1,6-bisphosphate. ADP + D-Fructose 6-phosphate <=> AMP + D-Fructose 1,6-bisphosphate (R05805, EC 2.7.1.146). Catalysed by ADP-dependent phosphofructokinase/glucokinase: CE91St63_33110.

The pathway described above: Methane metabolism - Clostridium hylemonae
KEGG pathway chyl00680
Class: Metabolism > Energy metabolism

Methane is metabolized principally by methanotrophs and methanogens in the global carbon cycle. Methanotrophs consume methane as the only source of carbon, while methanogens produce methane as a metabolic byproduct. Methylotrophs, which are microorganisms that can obtain energy for growth by oxidizing one-carbon compounds, such as methanol and methane, are situated between methanotrophs and methanogens. Methanogens can obtain energy for growth by converting a limited number of substrates to methane under anaerobic conditions. Three types of methanogenic pathways are known: CO2 to methane, methanol to methane, and acetate to methane. Methanogens use 2-mercaptoethanesulfonate (CoM; coenzyme M) as the terminal methyl carrier in methanogenesis and have four enzymes for CoM biosynthesis. Coenzyme B-Coenzyme M heterodisulfide reductase (Hdr), requiring for the final reaction steps of methanogenic pathway, is divided into two types: cytoplasmic HdrABC in most methanogens and membrane-bound HdrED in Methanosarcina species. In methanotrophs and methyltrophs methane is oxidized to form formaldehyde, which is at the diverging point for further oxidation to CO2 for energy source and assimilation for biosynthesis. There are three pathways that convert formaldehyde to C2 or C3 compounds: serine pathway, ribulose monophosphate pathway, and xylulose monophosphate pathway. The first two pathways are found in prokaryotes and the third is found in yeast. As a special case of methylotrophs, various amines can be used as carbon sources in trimethylamine metabolism.
